Organism: Alteromonas confluentis. Proteins placed by automatic annotation (unreviewed entries).

Member: molybdopterin synthase (EC 2.8.1.12). Genes: BFC18_10495 (A0A1E7ZBN7)
  2 [molybdopterin-synthase sulfur-carrier protein]-C-terminal-Gly-aminoethanethioate + cyclic pyranopterin phosphate + H2O = molybdopterin + 2 [molybdopterin-synthase sulfur-carrier protein]-C-terminal Gly-Gly + 2 H(+) [RHEA:26333]
Member: molybdopterin molybdotransferase (EC 2.10.1.1). Genes: BFC18_01165 (A0A1E7Z565)
  adenylyl-molybdopterin + molybdate = Mo-molybdopterin + AMP + H(+) [RHEA:35047]
Member: cyclic pyranopterin monophosphate synthase (EC 4.6.1.17). Genes: moaC (BFC18_10505, A0A1E7ZBH4)
  (8S)-3',8-cyclo-7,8-dihydroguanosine 5'-triphosphate = cyclic pyranopterin phosphate + diphosphate [RHEA:49580]
Other members. Genes: BFC18_10500 (A0A1E7ZBM8), BFC18_10510 (A0A1E7ZBP9)

Pathway: molybdopterin biosynthesis (cofactor biosynthesis) in Alteromonas confluentis.
